A KEGG organism pathway
Organism: Sulfurospirillum diekertiae SL2-1 (Prokaryotes > Bacteria > Campylobacterota > Sulfurospirillum)
Projected from a reference pathway through KEGG orthologs, so not all of it need apply to this organism.

Reactions:
O-Phospho-4-hydroxy-L-threonine => 2-Amino-3-oxo-4-phosphonooxybutyrate. O-Phospho-4-hydroxy-L-threonine + NAD+ <=> 2-Amino-3-oxo-4-phosphonooxybutyrate + NADH + H+ (R05681, EC 1.1.1.262). Catalysed by 4-hydroxythreonine-4-phosphate dehydrogenase: Sdiek1_1689.
2-Amino-3-oxo-4-phosphonooxybutyrate => 3-Amino-2-oxopropyl phosphate. 2-Amino-3-oxo-4-phosphonooxybutyrate <=> 3-Amino-2-oxopropyl phosphate + CO2 (R07406, EC 1.1.1.262). Catalysed by 4-hydroxythreonine-4-phosphate dehydrogenase: Sdiek1_1689.
3-Amino-2-oxopropyl phosphate => Pyridoxine phosphate. 3-Amino-2-oxopropyl phosphate + 1-Deoxy-D-xylulose 5-phosphate <=> Pyridoxine phosphate + Orthophosphate + 2 H2O (R05838, EC 2.6.99.2). Catalysed by pyridoxine 5-phosphate synthase: Sdiek1_1690.
O-Phospho-4-hydroxy-L-threonine => 4-Hydroxy-L-threonine. O-Phospho-4-hydroxy-L-threonine + H2O <=> 4-Hydroxy-L-threonine + Orthophosphate (R05086, EC 4.2.3.1). Catalysed by threonine synthase: Sdiek1_1796.

This pathway is Vitamin B6 metabolism - Sulfurospirillum diekertiae SL2-1.
KEGG pathway suls00750
Class: Metabolism > Metabolism of cofactors and vitamins
